Pathway: Biosynthesis of unsaturated fatty acids - Runella rosea
KEGG pathway run01040
Organism: Runella rosea (Prokaryotes > Bacteria > Bacteroidota > Runella)
Projected from a reference pathway through KEGG orthologs, so not all of it need apply to this organism.
Class: Metabolism > Lipid metabolism

Reactions
* Palmitoyl-CoA => Hexadecanoic acid. Palmitoyl-CoA + H2O <=> CoA + Hexadecanoic acid (R01274, EC 3.1.2.2, 3.1.2.-). Catalysed by acyl-CoA thioesterase I: DR864_26480.
* Octadecanoyl-[acyl-carrier protein] => Oleoyl-[acyl-carrier protein]. Octadecanoyl-[acyl-carrier protein] + 2 Reduced ferredoxin + Oxygen + 2 H+ <=> Oleoyl-[acyl-carrier protein] + 2 Oxidized ferredoxin + 2 H2O (R03370, EC 1.14.19.2). Catalysed by acyl-[acyl-carrier protein] desaturase: DR864_21080.
* Stearoyl-CoA => Oleoyl-CoA. Stearoyl-CoA + 2 Ferrocytochrome b5 + Oxygen + 2 H+ <=> Oleoyl-CoA + 2 Ferricytochrome b5 + 2 H2O (R02222, EC 1.14.19.1). Catalysed by stearoyl-CoA desaturase (Delta-9 desaturase): DR864_02055, DR864_24540.
* Palmitoyl-CoA => Palmitoleoyl-CoA. Palmitoyl-CoA + 2 Ferrocytochrome b5 + Oxygen + 2 H+ <=> Palmitoleoyl-CoA + 2 Ferricytochrome b5 + 2 H2O (R12173, EC 1.14.19.1). Catalysed by stearoyl-CoA desaturase (Delta-9 desaturase): DR864_02055, DR864_24540.
